UDP-N-acetyl-alpha-D-glucosamine biosynthesis in Arsukibacterium ikkense

Class: Nucleotide-sugar biosynthesis. Proteins placed by automatic annotation (unreviewed entries).

Sub-pathway: UDP-N-acetyl-alpha-D-glucosamine from N-acetyl-alpha-D-glucosamine 1-phosphate
Step 1 of 1: UDP-N-acetylglucosamine diphosphorylase (EC 2.7.7.23); glucosamine-1-phosphate N-acetyltransferase (EC 2.3.1.157). Genes: glmU (WG68_07910, A0A0M2V5L4)
  N-acetyl-alpha-D-glucosamine 1-phosphate + UTP + H(+) = UDP-N-acetyl-alpha-D-glucosamine + diphosphate [RHEA:13509]
  alpha-D-glucosamine 1-phosphate + acetyl-CoA = N-acetyl-alpha-D-glucosamine 1-phosphate + CoA + H(+) [RHEA:13725]
